Riboflavin biosynthesis in Paenibacillus glucanolyticus

Class: Cofactor biosynthesis. Proteins placed by automatic annotation (unreviewed entries).

Sub-pathway: 2-hydroxy-3-oxobutyl phosphate from D-ribulose 5-phosphate
Step 1 of 1: 3,4-dihydroxy-2-butanone-4-phosphate synthase (EC 4.1.99.12); GTP cyclohydrolase II (EC 3.5.4.25). Genes: ribBA (AWU65_19955, A0A163LDV1)
  D-ribulose 5-phosphate = (2S)-2-hydroxy-3-oxobutyl phosphate + formate + H(+) [RHEA:18457]
  GTP + 4 H2O = 2,5-diamino-6-hydroxy-4-(5-phosphoribosylamino)-pyrimidine + formate + 2 phosphate + 3 H(+) [RHEA:23704]

Sub-pathway: 5-amino-6-(D-ribitylamino)uracil from GTP
Step 2 of 4: diaminohydroxyphosphoribosylaminopyrimidine deaminase (EC 3.5.4.26); 5-amino-6-(5-phosphoribosylamino)uracil reductase (EC 1.1.1.193). Genes: AWU65_19945 (A0A163LDT0)
  2,5-diamino-6-hydroxy-4-(5-phosphoribosylamino)-pyrimidine + H2O + H(+) = 5-amino-6-(5-phospho-D-ribosylamino)uracil + NH4(+) [RHEA:21868]
  5-amino-6-(5-phospho-D-ribitylamino)uracil + NADP(+) = 5-amino-6-(5-phospho-D-ribosylamino)uracil + NADPH + H(+) [RHEA:17845]

Sub-pathway: riboflavin from 2-hydroxy-3-oxobutyl phosphate and 5-amino-6-(D-ribitylamino)uracil
Step 1 of 2: 6,7-dimethyl-8-ribityllumazine synthase (EC 2.5.1.78). Genes: ribH (AWU65_19960, A0A163LDV9)
  (2S)-2-hydroxy-3-oxobutyl phosphate + 5-amino-6-(D-ribitylamino)uracil = 6,7-dimethyl-8-(1-D-ribityl)lumazine + phosphate + 2 H2O + H(+) [RHEA:26152]
